Pathway: DNA replication - Candidatus Vallotia laricis
KEGG pathway vla03030
Organism: Candidatus Vallotia laricis (Prokaryotes > Bacteria > Betaproteobacteria > Vallotiella)
Derived from the reference map by orthology, which does not show that the pathway is active here.
Class: Genetic Information Processing > Replication and repair

Genes
dnaQ (GKR41_00557): DNA polymerase III subunit epsilon [K02342; EC 2.7.7.7]
dnaE (GKR41_00276): DNA polymerase III subunit alpha [K02337; EC 2.7.7.7]
ruvB_1 (GKR41_00494): Holliday junction ATP-dependent DNA helicase RuvB [K02343; EC 2.7.7.7]
GKR41_00410: DNA polymerase III subunit delta' [K02341; EC 2.7.7.7]
holA (GKR41_00180): DNA polymerase III subunit delta [K02340; EC 2.7.7.7]
GKR41_00245: DNA polymerase III, chi subunit [K02339; EC 2.7.7.7]
dnaN (GKR41_00002): Beta sliding clamp [K02338; EC 2.7.7.7]
dnaB (GKR41_00465): Replicative DNA helicase [K02314; EC 5.6.2.3]
dnaG (GKR41_00525): DNA primase [K02316; EC 2.7.7.101]
ssb (GKR41_00701): Single-stranded DNA-binding protein [K03111]
rnhA (GKR41_00556): Ribonuclease HI [K03469; EC 3.1.26.4]
polA (GKR41_00532): DNA polymerase I [K02335; EC 2.7.7.7]
ligA (GKR41_00434): DNA ligase [K01972; EC 6.5.1.2]
